Organism: Pontivivens insulae. Proteins placed by automatic annotation (unreviewed entries).

Other members. Genes: nasD (POI8812_03288, A0A2R8AFD8)

Pathway: nitrate reduction (assimilation) (nitrogen metabolism) in Pontivivens insulae.
